Organism: Tenacibaculum jejuense. Proteins placed by automatic annotation (unreviewed entries).

Member: tRNA-guanosine(34) preQ1 transglycosylase (EC 2.4.2.29). Genes: tgt (TJEJU_2641, A0A238UB54)
  7-aminomethyl-7-carbaguanine + guanosine(34) in tRNA = 7-aminomethyl-7-carbaguanosine(34) in tRNA + guanine [RHEA:24104]
Member: S-adenosylmethionine:tRNA ribosyltransferase-isomerase (EC 2.4.99.17). Genes: queA (TJEJU_3586, A0A238UFT0)
  7-aminomethyl-7-carbaguanosine(34) in tRNA + S-adenosyl-L-methionine = epoxyqueuosine(34) in tRNA + adenine + L-methionine + 2 H(+) [RHEA:32155]
Member: epoxyqueuosine reductase (EC 1.17.99.6). Genes: queG (TJEJU_3932, A0A238UED4)
  epoxyqueuosine(34) in tRNA + AH2 = queuosine(34) in tRNA + A + H2O [RHEA:32159]

Pathway: tRNA-queuosine biosynthesis (trna modification) in Tenacibaculum jejuense.
